# Ascorbate and aldarate metabolism - Polynucleobacter corsicus
KEGG pathway pcos00053
Organism: Polynucleobacter corsicus (Prokaryotes > Bacteria > Betaproteobacteria > Polynucleobacter)
The steps and any description are KEGG's general ones. This genome's genes are matched to them by orthology.
Class: Metabolism > Carbohydrate metabolism

Reactions:
  UDP-glucose => UDP-glucuronate. UDP-glucose + H2O + 2 NAD+ <=> UDP-glucuronate + 2 NADH + 2 H+ (R00286, EC 1.1.1.22). Catalysed by UDPglucose 6-dehydrogenase: C2747_07970.
  L-Gulonate <=> L-Gulono-1,4-lactone. L-Gulono-1,4-lactone + H2O <=> L-Gulonate (R02933, EC 3.1.1.17). Catalysed by gluconolactonase: C2747_03175.
